O-Antigen nucleotide sugar biosynthesis - Xanthomonas theicola
KEGG pathway xth00541
Organism: Xanthomonas theicola (Prokaryotes > Bacteria > other Gammaproteobacteria > Xanthomonas)
Genes are placed on KEGG's reference pathway by orthology. The organism may not use every step.
Only part of this genome's gene assignments is listed here.
Class: Metabolism > Glycan biosynthesis and metabolism

CMP-KDO biosynthesis, ribulose-5P => CMP-KDO (module M00063, complete in this genome):
1. D-Ribulose 5-phosphate <=> D-Arabinose 5-phosphate. D-Arabinose 5-phosphate <=> D-Ribulose 5-phosphate (R01530, EC 5.3.1.13). Catalysed by arabinose-5-phosphate isomerase: G4Q83_05760.
2. D-Arabinose 5-phosphate => 3-Deoxy-D-manno-octulosonate 8-phosphate. 3-Deoxy-D-manno-octulosonate 8-phosphate + Orthophosphate <=> Phosphoenolpyruvate + D-Arabinose 5-phosphate + H2O (R03254, EC 2.5.1.55). Catalysed by 2-dehydro-3-deoxyphosphooctonate aldolase (KDO 8-P synthase): kdsA (G4Q83_11705).
3. 3-Deoxy-D-manno-octulosonate 8-phosphate => 3-Deoxy-D-manno-octulosonate. 3-Deoxy-D-manno-octulosonate 8-phosphate + H2O <=> 3-Deoxy-D-manno-octulosonate + Orthophosphate (R03350, EC 3.1.3.45). Catalysed by 3-deoxy-D-manno-octulosonate 8-phosphate phosphatase (KDO 8-P phosphatase): G4Q83_05755.
4. 3-Deoxy-D-manno-octulosonate => CMP-3-deoxy-D-manno-octulosonate. CTP + 3-Deoxy-D-manno-octulosonate <=> Diphosphate + CMP-3-deoxy-D-manno-octulosonate (R03351, EC 2.7.7.38). Catalysed by 3-deoxy-manno-octulosonate cytidylyltransferase (CMP-KDO synthetase): kdsB (G4Q83_12800).

dTDP-L-Rha biosynthesis, Glc-1P => dTDP-L-Rha (module M00793, complete in this genome):
1. D-Glucose 1-phosphate => dTDP-glucose. dTTP + D-Glucose 1-phosphate <=> Diphosphate + dTDP-glucose (R02328, EC 2.7.7.24). Catalysed by glucose-1-phosphate thymidylyltransferase: rfbA (G4Q83_09050).
2. dTDP-glucose => dTDP-4-oxo-6-deoxy-D-glucose. dTDP-glucose <=> dTDP-4-oxo-6-deoxy-D-glucose + H2O (R06513, EC 4.2.1.46). Catalysed by dTDP-glucose 4,6-dehydratase: rfbB (G4Q83_09055).
3. dTDP-4-oxo-6-deoxy-D-glucose <=> dTDP-4-dehydro-beta-L-rhamnose (R06514, EC 5.1.3.13). Catalysed by dTDP-4-dehydrorhamnose 3,5-epimerase: rfbC (G4Q83_09045).
4. dTDP-4-dehydro-beta-L-rhamnose => dTDP-L-rhamnose. dTDP-L-rhamnose + NADP+ <=> dTDP-4-dehydro-beta-L-rhamnose + NADPH + H+ (R02777, EC 1.1.1.133). Catalysed by dTDP-4-dehydrorhamnose reductase: rfbD (G4Q83_09040).

UDP-GalNAcA biosynthesis, UDP-GlcNAc => UDP-GalNAcA (module M01036, partly present):
1. UDP-N-acetyl-alpha-D-glucosamine => UDP-N-acetyl-2-amino-2-deoxy-D-glucuronate. UDP-N-acetyl-alpha-D-glucosamine + 2 NAD+ + H2O <=> UDP-N-acetyl-2-amino-2-deoxy-D-glucuronate + 2 NADH + 2 H+ (R00421, EC 1.1.1.136). Catalysed by UDP-N-acetyl-D-glucosamine/UDP-N-acetyl-D-galactosamine dehydrogenase: G4Q83_05160.
2. UDP-N-acetyl-2-amino-2-deoxy-D-glucuronate <=> UDP-N-acetyl-D-galactosaminuronic acid. Reaction R08706.
3. From the substrate of step 1: UDP-N-acetyl-alpha-D-glucosamine => UDP-N-acetyl-D-galactosamine. Reaction R00418.
4. UDP-N-acetyl-D-galactosamine => UDP-N-acetyl-D-galactosaminuronic acid. UDP-N-acetyl-D-galactosamine + 2 NAD+ + H2O <=> UDP-N-acetyl-D-galactosaminuronic acid + 2 NADH + 2 H+ (R06894, EC 1.1.1.-). Catalysed by UDP-N-acetyl-D-glucosamine/UDP-N-acetyl-D-galactosamine dehydrogenase: G4Q83_05160.

Further reactions:
  UDP-glucose => UDP-glucuronate. UDP-glucose + H2O + 2 NAD+ <=> UDP-glucuronate + 2 NADH + 2 H+ (R00286, EC 1.1.1.22). Catalysed by UDPglucose 6-dehydrogenase: G4Q83_10430.
  GDP-4-dehydro-6-deoxy-D-mannose => GDP-4-amino-4,6-dideoxy-alpha-D-mannose. GDP-4-amino-4,6-dideoxy-alpha-D-mannose + 2-Oxoglutarate <=> GDP-4-dehydro-6-deoxy-D-mannose + L-Glutamate (R10460, EC 2.6.1.102). Catalysed by perosamine synthetase: G4Q83_05070.
  UDP-N-acetyl-alpha-D-glucosamine <=> UDP-N-acetyl-D-mannosamine (R00420, EC 5.1.3.14). Catalysed by UDP-N-acetylglucosamine 2-epimerase (non-hydrolysing): wecB (G4Q83_17275).
  D-Mannose 1-phosphate <=> GDP-mannose. GTP + D-Mannose 1-phosphate <=> Diphosphate + GDP-mannose (R00885, EC 2.7.7.13). Catalysed by mannose-1-phosphate guanylyltransferase / mannose-6-phosphate isomerase: G4Q83_14385.
  D-Glucose 1-phosphate <=> UDP-glucose. UTP + D-Glucose 1-phosphate <=> Diphosphate + UDP-glucose (R00289, EC 2.7.7.9). Catalysed by UTP--glucose-1-phosphate uridylyltransferase: galU (G4Q83_08225).
  N-Acetyl-alpha-D-glucosamine 1-phosphate => UDP-N-acetyl-alpha-D-glucosamine. UTP + N-Acetyl-alpha-D-glucosamine 1-phosphate <=> Diphosphate + UDP-N-acetyl-alpha-D-glucosamine (R00416, EC 2.7.7.23). Catalysed by bifunctional UDP-N-acetylglucosamine pyrophosphorylase / glucosamine-1-phosphate N-acetyltransferase: glmU (G4Q83_02765).

Modules complete in this genome:
  CMP-KDO biosynthesis, ribulose-5P => CMP-KDO (M00063)
  dTDP-L-Rha biosynthesis, Glc-1P => dTDP-L-Rha (M00793)
